EMBL GEMs Desulfonatronovibrio hydrogenovorans DSM 9292: Carbohydrates and related molecules
Organism: Desulfonatronovibrio hydrogenovorans DSM 9292
3 reactions and 1 gene.
The model file names no subsystems; reactions are grouped by the subsystem or pathway that their identifiers have in BiGG, VMH, KEGG or MetaCyc, so a group may be only a fragment of its pathway.

reaction | equation | compartment | EC | gene rule | PMID
Glyoxalate carboligase | 2 Glyoxylate + H+ -> CO2 + 2 Hydroxy 3 oxopropanoate | cytosol | 4.1.1.47 | - | -
2 hydroxy 3 oxopropionate reductase  NAD | (R)-Glycerate + NAD+ <-> H+ + NADH + 2 Hydroxy 3 oxopropanoate | cytosol | 1.1.1, 1.1.1.60 | WP_035244388.1 | -
Methyl cis aconitase | 2-Methylcitrate <-> Methylisocitrate | cytosol | - | - | -